A KEGG organism pathway
Organism: Thermoflexus hugenholtzii (Prokaryotes > Bacteria > Chloroflexota > Thermoflexus)
The steps and any description are KEGG's general ones. This genome's genes are matched to them by orthology.
Only part of this genome's gene assignments is listed here.

Genes
  polA (KNN16_08410): DNA polymerase I [K02335; EC 2.7.7.7]
  uvrA (KNN16_14300): excinuclease ABC subunit A [K03701]
  uvrB (KNN16_03005): excinuclease ABC subunit B [K03702]
  uvrC (KNN16_12680): excinuclease ABC subunit C [K03703]
  mfd (KNN16_10850): transcription-repair coupling factor (superfamily II helicase) [K03723; EC 5.6.2.4]

The pathway described above: Nucleotide excision repair - Thermoflexus hugenholtzii
KEGG pathway thug03420
Class: Genetic Information Processing > Replication and repair

Nucleotide excision repair (NER) is a mechanism to recognize and repair bulky DNA damage caused by compounds, environmental carcinogens, and exposure to UV-light. In humans hereditary defects in the NER pathway are linked to at least three diseases: xeroderma pigmentosum (XP), Cockayne syndrome (CS), and trichothiodystrophy (TTD). The repair of damaged DNA involves at least 30 polypeptides within two different sub-pathways of NER known as transcription-coupled repair (TCR-NER) and global genome repair (GGR-NER). TCR refers to the expedited repair of lesions located in the actively transcribed strand of genes by RNA polymerase II (RNAP II). In GGR-NER the first step of damage recognition involves XPC-hHR23B complex together with XPE complex (in prokaryotes, uvrAB complex). The following steps of GGR-NER and TCR-NER are similar.
